One subsystem of EMBL GEMs Treponema bryantii NK4A124, a genome-scale metabolic model of Treponema bryantii NK4A124: 77 reactions and 49 genes.
The model file names no subsystems; reactions are grouped by the subsystem or pathway that their identifiers have in BiGG, VMH, KEGG or MetaCyc, so a group may be only a fragment of its pathway.

1. 4-aminobenzoate synthase, EC 4.1.3.38
   4-amino-4-deoxychorismate => 4-Aminobenzoate + H+ + Pyruvate  (cytosol)
   Genes: WP_022932685.1

2. Dihydropteroate synthase, EC 2.5.1.15
   4-Aminobenzoate + 6-hydroxymethyl-dihydropterin pyrophosphate => Dihydropteroate + Diphosphate  (cytosol)
   Genes: WP_022931528.1

3. Dihydrofolate synthase, EC 6.3.2.17
   ATP + Dihydropteroate + L-Glutamate => ADP + 7,8-Dihydrofolate + H+ + Phosphate  (cytosol)
   Genes: WP_022932646.1

4. Dihydrofolate reductase, EC 1.5.1.3
   7,8-Dihydrofolate + H+ + NADPH <=> NADP+ + 5,6,7,8-Tetrahydrofolate  (cytosol)
   Genes: WP_022932446.1

5. 1-deoxy-D-xylulose 5-phosphate synthase, EC 2.2.1.7
   Glyceraldehyde 3-phosphate + H+ + Pyruvate => CO2 + 1-deoxy-D-xylulose 5-phosphate  (cytosol)
   Genes: WP_027726968.1

6. 1-deoxy-D-xylulose reductoisomerase, EC 1.1.1.267
   1-deoxy-D-xylulose 5-phosphate + H+ + NADPH => 2-C-methyl-D-erythritol 4-phosphate + NADP+  (cytosol)
   Genes: WP_027726960.1

7. 2-C-methyl-D-erythritol 4-phosphate cytidylyltransferase, EC 2.7.7.60
   2-C-methyl-D-erythritol 4-phosphate + CTP + H+ => 4-(cytidine 5'-diphospho)-2-C-methyl-D-erythritol + Diphosphate  (cytosol)
   Genes: WP_022931455.1 or WP_033421550.1

8. 4-(cytidine 5'-diphospho)-2-C-methyl-D-erythritol kinase, EC 2.7.1.148
   4-(cytidine 5'-diphospho)-2-C-methyl-D-erythritol + ATP => 2-phospho-4-(cytidine 5'-diphospho)-2-C-methyl-D-erythritol + ADP + H+  (cytosol)
   Genes: WP_022933211.1

9. 2-C-methyl-D-erythritol 2,4-cyclodiphosphate synthase, EC 4.6.1.12
   2-phospho-4-(cytidine 5'-diphospho)-2-C-methyl-D-erythritol => 2-C-methyl-D-erythritol 2,4-cyclodiphosphate + CMP  (cytosol)
   Genes: WP_033421551.1

10. 2C-methyl-D-erythritol 2,4 cyclodiphosphate dehydratase
   2-C-methyl-D-erythritol 2,4-cyclodiphosphate + NADH => 1-hydroxy-2-methyl-2-(E)-butenyl 4-diphosphate + H2O + NAD+  (cytosol)
   Genes: WP_022931470.1

11. 1-hydroxy-2-methyl-2-(E)-butenyl 4-diphosphate reductase (dmpp), EC 1.17.1.2
   H+ + 1-hydroxy-2-methyl-2-(E)-butenyl 4-diphosphate + NADH => Dimethylallyl diphosphate + H2O + NAD+  (cytosol)
   Genes: WP_027726924.1

12. Dimethylallyltranstransferase, EC 2.5.1.1
   Dimethylallyl diphosphate + Isopentenyl diphosphate => Geranyl diphosphate + Diphosphate  (cytosol)
   Genes: WP_027727024.1

13. Geranyltranstransferase, EC 2.5.1.10
   Geranyl diphosphate + Isopentenyl diphosphate => Farnesyl diphosphate + Diphosphate  (cytosol)
   Genes: WP_027727024.1

14. Octaprenyl pyrophosphate synthase, EC 2.5.1.90
   Farnesyl diphosphate + 5 Isopentenyl diphosphate => All-trans-Octaprenyl diphosphate + 5 Diphosphate  (cytosol)

15. 1,4-dihydroxy-2-naphthoate octaprenyltransferase
   1,4-Dihydroxy-2-naphthoate + All-trans-Octaprenyl diphosphate => 2-Demethylmenaquinone 8 + CO2 + H+ + Diphosphate  (cytosol)

16. S-adenosylmethione:2-demethylmenaquinone methyltransferase
   2-Demethylmenaquinone 8 + S-Adenosyl-L-methionine => S-Adenosyl-L-homocysteine + H+ + Menaquinone 8  (cytosol)
   Genes: WP_022933537.1

17. Undecaprenyl diphosphate synthase, EC 2.5.1, 2.5.1.31, 2.5.1.
   Farnesyl diphosphate + 8 Isopentenyl diphosphate => 8 Diphosphate + Undecaprenyl diphosphate  (cytosol)
   Genes: WP_022931443.1

18. 1-hydroxy-2-methyl-2-(E)-butenyl 4-diphosphate reductase (ipdp), EC 1.17.1.2
   H+ + 1-hydroxy-2-methyl-2-(E)-butenyl 4-diphosphate + NADH => H2O + Isopentenyl diphosphate + NAD+  (cytosol)
   Genes: WP_027726924.1

19. Pyridoxine 5'-phosphate synthase
   1-deoxy-D-xylulose 5-phosphate + NAD+ + O-Phospho-4-hydroxy-L-threonine => CO2 + H+ + 2 H2O + NADH + Pyridoxine 5'-phosphate + Phosphate  (cytosol)

20. Pyridoxine 5'-phosphate oxidase (anaerboic
   NAD+ + Pyridoxine 5'-phosphate => H+ + NADH + Pyridoxal 5'-phosphate  (cytosol)

21. Pyridoxal 5-phosphate phosphatase, EC 3.1.3.74
   H2O + Pyridoxal 5'-phosphate => Phosphate + Pyridoxal  (cytosol)
   Genes: WP_022931678.1 or WP_022932456.1

22. Pyridoxal kinase, EC 2.7.1.35
   ATP + Pyridoxal => ADP + H+ + Pyridoxal 5'-phosphate  (cytosol)

23. Pyridoxine 5-phosphate phosphatase, EC 3.1.3.74
   H2O + Pyridoxine 5'-phosphate => Phosphate + Pyridoxine  (cytosol)
   Genes: WP_022931678.1

24. Pyridoxine kinase, EC 2.7.1.35
   ATP + Pyridoxine => ADP + H+ + Pyridoxine 5'-phosphate  (cytosol)

25. Thiazole phosphate synthesis
   ATP + L-Cysteine + 1-deoxy-D-xylulose 5-phosphate + L-Tyrosine => 4-Methyl-5-(2-phosphoethyl)-thiazole + L-Alanine + AMP + CO2 + H+ + H2O + Diphosphate + 4-Hydroxy-benzyl alcohol  (cytosol)
   Genes: WP_022931520.1 and WP_022932879.1

26. Thiamine-phosphate diphosphorylase, EC 2.5.1.3
   2-Methyl-4-amino-5-hydroxymethylpyrimidine diphosphate + 4-Methyl-5-(2-phosphoethyl)-thiazole + H+ => Diphosphate + Thiamin monophosphate  (cytosol)

27. Thiamine-phosphate kinase, EC 2.7.4.16
   ATP + Thiamin monophosphate => ADP + Thiamine diphosphate  (cytosol)

28. Aspartate 1-decarboxylase, EC 4.1.1.15
   L-Aspartate + H+ => Beta-Alanine + CO2  (cytosol)
   Genes: WP_022931366.1

29. Pantothenate synthase, EC 6.3.2.1
   Beta-Alanine + ATP + (R)-Pantoate => AMP + H+ + (R)-Pantothenate + Diphosphate  (cytosol)

30. Pantothenate kinase, EC 2.7.1.33
   ATP + (R)-Pantothenate => D-4'-Phosphopantothenate + ADP + H+  (cytosol)
   Genes: WP_022933529.1

31. Biotin synthase, EC 2.8.1.6
   Dethiobiotin + 2 Sulfur <=> Biotin + Hydrogen sulfide  (cytosol)

32. Chorismate pyruvate lyase, EC 4.1.3.40
   Chorismate => 4-Hydroxybenzoate + Pyruvate  (cytosol)
   Genes: WP_022931954.1 or WP_027727015.1

33. Erythrose 4-phosphate dehydrogenase, EC 1.2.1.72
   D-Erythrose 4-phosphate + H2O + NAD+ <=> 4-Phospho-D-erythronate + 2 H+ + NADH  (cytosol)

34. Erythronate 4-phosphate (4per) dehydrogenase, EC 1.1.1.290
   4-Phospho-D-erythronate + NAD+ <=> H+ + NADH + 2-Oxo-3-hydroxy-4-phosphobutanoate  (cytosol)

35. O-Phospho-4-hydroxy-L-threonine:2-oxoglutarate aminotransferase, EC 2.6.1.52
   L-Glutamate + 2-Oxo-3-hydroxy-4-phosphobutanoate <=> 2-Oxoglutarate + O-Phospho-4-hydroxy-L-threonine  (cytosol)
   Genes: WP_022932537.1

36. 4-Hydroxy-L-threonine synthase, EC 4.2.3.1
   H2O + O-Phospho-4-hydroxy-L-threonine => 4-Hydroxy-L-threonine + Phosphate  (cytosol)
   Genes: WP_022932642.1

37. GDP diphosphokinase, EC 2.7.6.5
   ATP + GDP => AMP + H+ + Guanosine 3',5'-bis(diphosphate)  (cytosol)
   Genes: WP_022931977.1

38. Guanosine-3',5'-bis(diphosphate) 3'-diphosphatase, EC 3.1.7.2
   H2O + Guanosine 3',5'-bis(diphosphate) => GDP + Diphosphate  (cytosol)
   Genes: WP_022932076.1

39. Glutathione oxidoreductase, EC 1.8.1.7
   Oxidized glutathione + H+ + NADPH <=> 2 Reduced glutathione + NADP+  (cytosol)

40. GTP cyclohydrolase I, EC 3.5.4.16
   GTP + H2O => 2-Amino-4-hydroxy-6-(erythro-1,2,3-trihydroxypropyl)dihydropteridine triphosphate + Formate + H+  (cytosol)
   Genes: WP_022932001.1

41. Dihydroneopterin triphosphate pyrophosphatase, EC 3.6.1.67
   2-Amino-4-hydroxy-6-(erythro-1,2,3-trihydroxypropyl)dihydropteridine triphosphate + H2O => Dihydroneopterin monophosphate + H+ + Diphosphate  (cytosol)
   Genes: WP_022932770.1 or WP_022932967.1 or WP_081647508.1

42. Dihydroneopterin monophosphate dephosphorylase, EC 3.6.1.-
   Dihydroneopterin monophosphate + H2O => Dihydroneopterin + Phosphate  (cytosol)
   Genes: WP_022932967.1 or WP_022933538.1

43. Dihydroneopterin aldolase reversible, EC 4.1.2.25
   Dihydroneopterin <=> 6-hydroxymethyl dihydropterin + Glycolaldehyde  (cytosol)

44. 6-hydroxymethyl-dihydropterin pyrophosphokinase, EC 2.7.6.3
   6-hydroxymethyl dihydropterin + ATP => 6-hydroxymethyl-dihydropterin pyrophosphate + AMP + H+  (cytosol)
   Genes: WP_022931019.1

45. GTP diphosphokinase, EC 2.7.6.5
   ATP + GTP => AMP + Guanosine 3'-diphosphate 5'-triphosphate + H+  (cytosol)
   Genes: WP_022931977.1 or WP_027727005.1

46. Guanosine 3'-diphosphate 5'-triphosphate 3'-diphosphatase, EC 3.1.7.2
   Guanosine 3'-diphosphate 5'-triphosphate + H2O => GTP + Diphosphate  (cytosol)
   Genes: WP_022932076.1

47. Hydroxymethylpyrimidine kinase (ATP), EC 2.7.1.49
   4-Amino-5-hydroxymethyl-2-methylpyrimidine + ATP => 4-Amino-2-methyl-5-phosphomethylpyrimidine + ADP + H+  (cytosol)
   Genes: WP_022931122.1

48. Phosphomethylpyrimidine kinase, EC 2.7.4.7
   4-Amino-2-methyl-5-phosphomethylpyrimidine + ATP => 2-Methyl-4-amino-5-hydroxymethylpyrimidine diphosphate + ADP  (cytosol)
   Genes: WP_022931122.1

49. 2-Methyl-4-amino-5-hydroxymethylpyrimidine diphosphatase
   2-Methyl-4-amino-5-hydroxymethylpyrimidine diphosphate + H2O => 4-Amino-2-methyl-5-phosphomethylpyrimidine + H+ + Phosphate  (cytosol)
   Genes: WP_022931678.1

50. Lipoyl(octanoyl) transferase
   H+ + Octanoyl-ACP (n-C8:0ACP) => Acyl carrier protein + Octanoate (protein bound)  (cytosol)

51. Lipoate synthase
   [4Fe-4S] iron-sulfur cluster + 2 S-Adenosyl-L-methionine + H+ + NAD+ + Octanoate (protein bound) => [2Fe-2S] iron-sulfur cluster + 2 5'-Deoxyadenosine + 2 Fe2+ + Lipoate (protein bound) + 2 L-Methionine + NADH  (cytosol)

52. Biotin synthase
   [2Fe-2S] iron-sulfur cluster + S-Adenosyl-L-methionine + Dethiobiotin => [2Fe-1S] desulfurated iron-sulfur cluster + Biotin + 5'-Deoxyadenosine + H+ + L-Methionine  (cytosol)

53. ISC [2Fe-2S] regeneration
   [2Fe-1S] desulfurated iron-sulfur cluster + IscS with bound sulfur + IscU scaffold protein => 4 H+ + IscS sulfur acceptor protein + IscU with bound [2Fe-2S] cluster  (cytosol)
   Genes: WP_022930828.1 and WP_022931010.1

54. ISC Cysteine desulfuration
   L-Cysteine + IscS sulfur acceptor protein => L-Alanine + IscS with bound sulfur  (cytosol)
   Genes: WP_022930828.1

55. ISC [2Fe-2S] Synthesis II
   FADH2 + 2 Fe2+ + 2 IscS with bound sulfur + IscU with bound [2Fe-2S] cluster => FAD + 6 H+ + 2 IscS sulfur acceptor protein + IscU with two bound [2Fe-2S] clusters  (cytosol)
   Genes: WP_022930828.1 and WP_022931010.1

56. ISC [4Fe-4S] Reduction
   FADH2 + 2 H+ + IscU with two bound [2Fe-2S] clusters => FAD + IscU with bound [4Fe-4S] cluster  (cytosol)
   Genes: WP_022931010.1 or (WP_022930828.1 and WP_022931010.1)

57. ISC [4Fe-4S] Transfer
   4 H+ + IscU with bound [4Fe-4S] cluster => [4Fe-4S] iron-sulfur cluster + IscU scaffold protein  (cytosol)
   Genes: WP_022930828.1 and WP_022931010.1

58. Iron-sulfur cluster damage (peroxide, spontaneous)
   2 [4Fe-4S] iron-sulfur cluster + 2 H+ + Hydrogen peroxide => 2 [3Fe-4S] damaged iron-sulfur cluster + 2 Fe3+ + 2 H2O  (cytosol)
   Genes: none (spontaneous)

59. Iron-sulfur cluster repair
   [3Fe-4S] damaged iron-sulfur cluster + Fe2+ => [4Fe-4S] iron-sulfur cluster  (cytosol)

60. ISC [2Fe-2S] Transfer
   4 H+ + IscU with bound [2Fe-2S] cluster => [2Fe-2S] iron-sulfur cluster + IscU scaffold protein  (cytosol)
   Genes: WP_022930828.1 and WP_022931010.1

61. 5'-deoxyadenosine nuclosidase
   5'-Deoxyadenosine + H2O => 5'-deoxyribose + Adenine  (cytosol)
   Genes: WP_022933466.1

62. 3-methyl-2-oxobutanoate hydroxymethyltransferase, EC 2.1.2.11
   3-Methyl-2-oxobutanoate + H2O + 5,10-Methylenetetrahydrofolate => 2-Dehydropantoate + 5,6,7,8-Tetrahydrofolate  (cytosol)

63. 2-dehydropantoate 2-reductase, EC 1.1.1.169
   2-Dehydropantoate + H+ + NADPH => NADP+ + (R)-Pantoate  (cytosol)
   Genes: WP_022932907.1

64. NAD diphosphatase, EC 3.6.1.9
   H2O + NAD+ => AMP + 2 H+ + NMN  (cytosol)
   Genes: WP_022933432.1 or WP_027726971.1

65. Nicotinamide-nucleotide adenylyltransferase, EC 2.7.7.18
   ATP + H+ + NMN => NAD+ + Diphosphate  (cytosol)
   Genes: WP_022931340.1

66. NAD kinase, EC 2.7.1.23
   ATP + NAD+ => ADP + H+ + NADP+  (cytosol)
   Genes: WP_022930815.1

67. NAD nucleosidase, EC 3.5.1.-
   H2O + NAD+ => ADPribose + H+ + Nicotinamide  (cytosol)

68. NAD synthase (nh3), EC 6.3.1.5
   ATP + Deamino-NAD+ + Ammonium => AMP + H+ + NAD+ + Diphosphate  (cytosol)
   Genes: WP_022932722.1

69. Nicotinic acid mononucleotide pyrophosphorylase, EC 6.3.4.21
   ATP + H2O + Nicotinate + 5-Phospho-alpha-D-ribose 1-diphosphate => ADP + Nicotinate D-ribonucleotide + Phosphate + Diphosphate  (cytosol)
   Genes: WP_027727194.1

70. Naphthoate synthase, EC 4.1.3.36
   O-Succinylbenzoyl-CoA => CoA + 1,4-Dihydroxy-2-naphthoate  (cytosol)

71. Phosphopantothenoylcysteine decarboxylase, EC 4.1.1.36
   N-((R)-4-Phosphopantothenoyl)-L-cysteine + H+ => CO2 + Pantetheine 4'-phosphate  (cytosol)

72. Pantetheine-phosphate adenylyltransferase, EC 2.7.7.3
   ATP + H+ + Pantetheine 4'-phosphate => Dephospho-CoA + Diphosphate  (cytosol)
   Genes: WP_022931436.1

73. Dephospho-CoA kinase, EC 2.7.1.24
   ATP + Dephospho-CoA => ADP + CoA + H+  (cytosol)
   Genes: WP_022932047.1

74. Riboflavin kinase, EC 2.7.1.26
   ATP + Riboflavin => ADP + FMN + H+  (cytosol)
   Genes: WP_022930885.1

75. FMN adenylyltransferase, EC 2.7.7.2
   ATP + FMN + H+ => FAD + Diphosphate  (cytosol)
   Genes: WP_022930885.1

76. Ribosylnicotinamide kinase, EC 2.7.1.22
   ATP + N Ribosylnicotinamide C11H15N2O5 => ADP + H+ + NMN  (cytosol)
   Genes: WP_022932262.1

77. Thiamine kinase, EC 2.7.1.89
   ATP + Thiamin => ADP + H+ + Thiamin monophosphate  (cytosol)

Genes: WP_022931678.1, WP_022932642.1, WP_022933466.1, WP_022932685.1, WP_022933537.1, WP_022931366.1, WP_022933211.1, WP_022931954.1, WP_027727015.1, WP_022932446.1, WP_022932646.1, WP_022931528.1, WP_027727024.1, WP_027726924.1, WP_022932967.1, WP_022933538.1, WP_022932770.1, WP_081647508.1, WP_022932047.1, WP_022932907.1, WP_027726960.1, WP_027726968.1, WP_022930885.1, WP_022931977.1, WP_022932076.1, WP_022932001.1, WP_027727005.1, WP_022931122.1, WP_022931019.1, WP_022930828.1, WP_022931010.1, WP_022931470.1, WP_033421551.1, WP_022931455.1, WP_033421550.1, WP_022933432.1, WP_027726971.1, WP_022930815.1, WP_022932722.1, WP_027727194.1, WP_022931340.1, WP_022932537.1, WP_022933529.1, WP_022931436.1, WP_022932456.1, WP_022932262.1, WP_022931520.1, WP_022932879.1, WP_022931443.1

Subsystem: Cofactor and Prosthetic Group Biosynthesis